Organism: Miscanthus sinensis
Source: MapMan bin assignment (PLAZA 5.0)

Genes assigned to this bin (36):
MisinT196800, Misin05G262500, Misin11G150900, Misin06G266500, Misin07G555000, Misin09G055500, Misin04G028700, Misin07G480200, Misin03G244800, Misin05G024100, Misin14G061400, Misin06G270900, Misin02G042100, Misin12G155300, Misin12G024800, Misin04G192600, Misin05G279700, MisinT467500, Misin07G418400, Misin15G062600, Misin01G112500, MisinT491900, MisinT145100, Misin07G304900, Misin17G201800,
Misin02G099500, Misin18G100300, Misin04G251800, Misin16G198300, MisinT030600, Misin10G043500, Misin01G058600, Misin13G111600, Misin07G253200, Misin08G024800, Misin08G271400

MapMan bin: RNA biosynthesis > transcriptional regulation > transcription factor (TCP)
Identifier: 15.5.19
Parent bin: RNA biosynthesis > transcriptional regulation
